Pathway: Cyanoamino acid metabolism - Sneathiella marina
KEGG pathway snea00460
Organism: Sneathiella marina (Prokaryotes > Bacteria > Alphaproteobacteria > Sneathiella)
Projected from a reference pathway through KEGG orthologs, so not all of it need apply to this organism.
Class: Metabolism > Metabolism of other amino acids

## Reactions
- 3-Cyano-L-alanine => gamma-Glutamyl-beta-cyanoalanine. 3-Cyano-L-alanine + L-Glutamate <=> gamma-Glutamyl-beta-cyanoalanine + H2O (R03970, EC 2.3.2.2). Catalysed by gamma-glutamyltranspeptidase / glutathione hydrolase: ggt (NBZ79_02120), ggt (NBZ79_02985), NBZ79_03255, NBZ79_09845, ggt (NBZ79_17640).
- 3-Aminopropiononitrile => gamma-Glutamyl-beta-aminopropiononitrile. 3-Aminopropiononitrile + L-Glutamate <=> gamma-Glutamyl-beta-aminopropiononitrile + H2O (R03971, EC 2.3.2.2). Catalysed by gamma-glutamyltranspeptidase / glutathione hydrolase: ggt, NBZ79_03255, NBZ79_09845.
- Glycine <=> L-Serine. 5,10-Methylenetetrahydrofolate + Glycine + H2O <=> Tetrahydrofolate + L-Serine (R00945, EC 2.1.2.1). Catalysed by glycine hydroxymethyltransferase: NBZ79_00655, NBZ79_12930.
